# Fatty acid degradation - Shewanella khirikhana
KEGG pathway skh00071
Organism: Shewanella khirikhana (Prokaryotes > Bacteria > other Gammaproteobacteria > Shewanella)
Projected from a reference pathway through KEGG orthologs, so not all of it need apply to this organism.
Class: Metabolism > Lipid metabolism

beta-Oxidation (module M00087, complete in this genome):
1) Palmitoyl-CoA => trans-Hexadec-2-enoyl-CoA. Palmitoyl-CoA + FAD <=> trans-Hexadec-2-enoyl-CoA + FADH2 (R01279, EC 1.3.99.-). Catalysed by acyl-CoA dehydrogenase: fadE_1 (STH12_01497), fadE_2 (STH12_01560).
2) trans-Hexadec-2-enoyl-CoA <=> (S)-3-Hydroxyhexadecanoyl-CoA. (S)-3-Hydroxyhexadecanoyl-CoA <=> trans-Hexadec-2-enoyl-CoA + H2O (R04738, EC 4.2.1.17). Catalysed by 3-hydroxyacyl-CoA dehydrogenase / enoyl-CoA hydratase / 3-hydroxybutyryl-CoA epimerase: fadJ (STH12_01904); 3-hydroxyacyl-CoA dehydrogenase / enoyl-CoA hydratase / 3-hydroxybutyryl-CoA epimerase / enoyl-CoA isomerase: fadB (STH12_03684).
3) (S)-3-Hydroxyhexadecanoyl-CoA <=> 3-Oxopalmitoyl-CoA. (S)-3-Hydroxyhexadecanoyl-CoA + NAD+ <=> 3-Oxopalmitoyl-CoA + NADH + H+ (R04737, EC 1.1.1.35). Catalysed by 3-hydroxyacyl-CoA dehydrogenase / enoyl-CoA hydratase / 3-hydroxybutyryl-CoA epimerase: fadJ; 3-hydroxyacyl-CoA dehydrogenase / enoyl-CoA hydratase / 3-hydroxybutyryl-CoA epimerase / enoyl-CoA isomerase: fadB.
4) 3-Oxopalmitoyl-CoA <=> Tetradecanoyl-CoA + Acetyl-CoA. Tetradecanoyl-CoA + Acetyl-CoA <=> CoA + 3-Oxopalmitoyl-CoA (R03991, EC 2.3.1.16). Catalysed by acetyl-CoA acyltransferase: fadI (STH12_01905), fadA (STH12_03683).
5) Tetradecanoyl-CoA => trans-Tetradec-2-enoyl-CoA. Tetradecanoyl-CoA + FAD <=> trans-Tetradec-2-enoyl-CoA + FADH2 (R03990, EC 1.3.99.-). Catalysed by acyl-CoA dehydrogenase: fadE_1, fadE_2.
6) trans-Tetradec-2-enoyl-CoA <=> (S)-3-Hydroxytetradecanoyl-CoA. (S)-3-Hydroxytetradecanoyl-CoA <=> trans-Tetradec-2-enoyl-CoA + H2O (R04740, EC 4.2.1.17). Catalysed by 3-hydroxyacyl-CoA dehydrogenase / enoyl-CoA hydratase / 3-hydroxybutyryl-CoA epimerase: fadJ; 3-hydroxyacyl-CoA dehydrogenase / enoyl-CoA hydratase / 3-hydroxybutyryl-CoA epimerase / enoyl-CoA isomerase: fadB.
7) (S)-3-Hydroxytetradecanoyl-CoA <=> 3-Oxotetradecanoyl-CoA. (S)-3-Hydroxytetradecanoyl-CoA + NAD+ <=> 3-Oxotetradecanoyl-CoA + NADH (R04739, EC 1.1.1.35). Catalysed by 3-hydroxyacyl-CoA dehydrogenase / enoyl-CoA hydratase / 3-hydroxybutyryl-CoA epimerase: fadJ; 3-hydroxyacyl-CoA dehydrogenase / enoyl-CoA hydratase / 3-hydroxybutyryl-CoA epimerase / enoyl-CoA isomerase: fadB.
8) 3-Oxotetradecanoyl-CoA <=> Lauroyl-CoA + Acetyl-CoA. Lauroyl-CoA + Acetyl-CoA <=> CoA + 3-Oxotetradecanoyl-CoA (R03858, EC 2.3.1.16). Catalysed by acetyl-CoA acyltransferase: fadI, fadA.
9) Lauroyl-CoA => 2-trans-Dodecenoyl-CoA. Lauroyl-CoA + FAD <=> 2-trans-Dodecenoyl-CoA + FADH2 (R03857, EC 1.3.99.-). Catalysed by acyl-CoA dehydrogenase: fadE_1, fadE_2.
10) 2-trans-Dodecenoyl-CoA <=> (S)-3-Hydroxydodecanoyl-CoA. (S)-3-Hydroxydodecanoyl-CoA <=> 2-trans-Dodecenoyl-CoA + H2O (R04170, EC 4.2.1.17). Catalysed by 3-hydroxyacyl-CoA dehydrogenase / enoyl-CoA hydratase / 3-hydroxybutyryl-CoA epimerase: fadJ; 3-hydroxyacyl-CoA dehydrogenase / enoyl-CoA hydratase / 3-hydroxybutyryl-CoA epimerase / enoyl-CoA isomerase: fadB.
11) (S)-3-Hydroxydodecanoyl-CoA <=> 3-Oxododecanoyl-CoA. (S)-3-Hydroxydodecanoyl-CoA + NAD+ <=> 3-Oxododecanoyl-CoA + NADH + H+ (R04741, EC 1.1.1.35). Catalysed by 3-hydroxyacyl-CoA dehydrogenase / enoyl-CoA hydratase / 3-hydroxybutyryl-CoA epimerase: fadJ; 3-hydroxyacyl-CoA dehydrogenase / enoyl-CoA hydratase / 3-hydroxybutyryl-CoA epimerase / enoyl-CoA isomerase: fadB.
12) 3-Oxododecanoyl-CoA <=> Decanoyl-CoA + Acetyl-CoA. Decanoyl-CoA + Acetyl-CoA <=> CoA + 3-Oxododecanoyl-CoA (R04742, EC 2.3.1.16). Catalysed by acetyl-CoA acyltransferase: fadI, fadA.
13) Decanoyl-CoA => trans-Dec-2-enoyl-CoA. Decanoyl-CoA + FAD <=> trans-Dec-2-enoyl-CoA + FADH2 (R04754, EC 1.3.99.-). Catalysed by acyl-CoA dehydrogenase: fadE_1, fadE_2.
14) trans-Dec-2-enoyl-CoA <=> (S)-Hydroxydecanoyl-CoA. (S)-Hydroxydecanoyl-CoA <=> trans-Dec-2-enoyl-CoA + H2O (R04744, EC 4.2.1.17). Catalysed by 3-hydroxyacyl-CoA dehydrogenase / enoyl-CoA hydratase / 3-hydroxybutyryl-CoA epimerase: fadJ; 3-hydroxyacyl-CoA dehydrogenase / enoyl-CoA hydratase / 3-hydroxybutyryl-CoA epimerase / enoyl-CoA isomerase: fadB.
15) (S)-Hydroxydecanoyl-CoA <=> 3-Oxodecanoyl-CoA. Reaction R04743. No gene is listed for this step.
16) 3-Oxodecanoyl-CoA <=> Octanoyl-CoA + Acetyl-CoA. Octanoyl-CoA + Acetyl-CoA <=> CoA + 3-Oxodecanoyl-CoA (R03778, EC 2.3.1.16). Catalysed by acetyl-CoA acyltransferase: fadI, fadA.
17) Octanoyl-CoA => trans-Oct-2-enoyl-CoA. Octanoyl-CoA + FAD <=> trans-Oct-2-enoyl-CoA + FADH2 (R03777, EC 1.3.99.-). Catalysed by acyl-CoA dehydrogenase: fadE_1, fadE_2.
18) trans-Oct-2-enoyl-CoA <=> (S)-3-Hydroxyoctanoyl-CoA. (S)-3-Hydroxyoctanoyl-CoA <=> trans-Oct-2-enoyl-CoA + H2O (R04746, EC 4.2.1.17). Catalysed by 3-hydroxyacyl-CoA dehydrogenase / enoyl-CoA hydratase / 3-hydroxybutyryl-CoA epimerase: fadJ; 3-hydroxyacyl-CoA dehydrogenase / enoyl-CoA hydratase / 3-hydroxybutyryl-CoA epimerase / enoyl-CoA isomerase: fadB.
19) (S)-3-Hydroxyoctanoyl-CoA <=> 3-Oxooctanoyl-CoA. (S)-3-Hydroxyoctanoyl-CoA + NAD+ <=> 3-Oxooctanoyl-CoA + NADH + H+ (R04745, EC 1.1.1.35). Catalysed by 3-hydroxyacyl-CoA dehydrogenase / enoyl-CoA hydratase / 3-hydroxybutyryl-CoA epimerase: fadJ; 3-hydroxyacyl-CoA dehydrogenase / enoyl-CoA hydratase / 3-hydroxybutyryl-CoA epimerase / enoyl-CoA isomerase: fadB.
20) 3-Oxooctanoyl-CoA <=> Hexanoyl-CoA + Acetyl-CoA. Hexanoyl-CoA + Acetyl-CoA <=> CoA + 3-Oxooctanoyl-CoA (R04747, EC 2.3.1.16). Catalysed by acetyl-CoA acyltransferase: fadI, fadA.
21) Hexanoyl-CoA => trans-Hex-2-enoyl-CoA. Hexanoyl-CoA + FAD <=> trans-Hex-2-enoyl-CoA + FADH2 (R04751, EC 1.3.99.-). Catalysed by acyl-CoA dehydrogenase: fadE_1, fadE_2.
22) trans-Hex-2-enoyl-CoA <=> (S)-Hydroxyhexanoyl-CoA. (S)-Hydroxyhexanoyl-CoA <=> trans-Hex-2-enoyl-CoA + H2O (R04749, EC 4.2.1.17). Catalysed by 3-hydroxyacyl-CoA dehydrogenase / enoyl-CoA hydratase / 3-hydroxybutyryl-CoA epimerase: fadJ; 3-hydroxyacyl-CoA dehydrogenase / enoyl-CoA hydratase / 3-hydroxybutyryl-CoA epimerase / enoyl-CoA isomerase: fadB.
23) (S)-Hydroxyhexanoyl-CoA <=> 3-Oxohexanoyl-CoA. (S)-Hydroxyhexanoyl-CoA + NAD+ <=> 3-Oxohexanoyl-CoA + NADH + H+ (R04748, EC 1.1.1.35). Catalysed by 3-hydroxyacyl-CoA dehydrogenase / enoyl-CoA hydratase / 3-hydroxybutyryl-CoA epimerase: fadJ; 3-hydroxyacyl-CoA dehydrogenase / enoyl-CoA hydratase / 3-hydroxybutyryl-CoA epimerase / enoyl-CoA isomerase: fadB.
24) 3-Oxohexanoyl-CoA <=> Butanoyl-CoA + Acetyl-CoA. Acetyl-CoA + Butanoyl-CoA <=> CoA + 3-Oxohexanoyl-CoA (R01177, EC 2.3.1.16, 2.3.1.9). Catalysed by acetyl-CoA C-acetyltransferase: thlA (STH12_00947); acetyl-CoA acyltransferase: fadI, fadA.
25) Butanoyl-CoA => Crotonoyl-CoA. Butanoyl-CoA + FAD <=> FADH2 + Crotonoyl-CoA (R01175, EC 1.3.99.-). Catalysed by acyl-CoA dehydrogenase: fadE_1, fadE_2.
26) Crotonoyl-CoA <=> (S)-3-Hydroxybutanoyl-CoA. (S)-3-Hydroxybutanoyl-CoA <=> Crotonoyl-CoA + H2O (R03026, EC 4.2.1.17). Catalysed by 3-hydroxyacyl-CoA dehydrogenase / enoyl-CoA hydratase / 3-hydroxybutyryl-CoA epimerase: fadJ; 3-hydroxyacyl-CoA dehydrogenase / enoyl-CoA hydratase / 3-hydroxybutyryl-CoA epimerase / enoyl-CoA isomerase: fadB.
27) (S)-3-Hydroxybutanoyl-CoA <=> Acetoacetyl-CoA. (S)-3-Hydroxybutanoyl-CoA + NAD+ <=> Acetoacetyl-CoA + NADH + H+ (R01975, EC 1.1.1.35). Catalysed by 3-hydroxyacyl-CoA dehydrogenase / enoyl-CoA hydratase / 3-hydroxybutyryl-CoA epimerase: fadJ; 3-hydroxyacyl-CoA dehydrogenase / enoyl-CoA hydratase / 3-hydroxybutyryl-CoA epimerase / enoyl-CoA isomerase: fadB.
28) Acetoacetyl-CoA <=> Acetyl-CoA. 2 Acetyl-CoA <=> CoA + Acetoacetyl-CoA (R00238, EC 2.3.1.16, 2.3.1.9). Catalysed by acetyl-CoA C-acetyltransferase: thlA; acetyl-CoA acyltransferase: fadI, fadA.

Further reactions:
* Hexadecanoic acid <=> Palmitoyl-CoA. ATP + Hexadecanoic acid + CoA <=> AMP + Palmitoyl-CoA + Diphosphate (R01280, EC 6.2.1.3). Catalysed by long-chain-fatty-acid---CoA ligase: fadD_1 (STH12_01623), fadD_2 (STH12_02774), STH12_03545, STH12_03969.
* (S)-3-Hydroxybutanoyl-CoA <=> (R)-3-Hydroxybutanoyl-CoA (R03276, EC 5.1.2.3). Catalysed by 3-hydroxyacyl-CoA dehydrogenase / enoyl-CoA hydratase / 3-hydroxybutyryl-CoA epimerase: fadJ; 3-hydroxyacyl-CoA dehydrogenase / enoyl-CoA hydratase / 3-hydroxybutyryl-CoA epimerase / enoyl-CoA isomerase: fadB.
* Glutaryl-CoA => Crotonoyl-CoA. Glutaryl-CoA + FAD <=> FADH2 + Crotonoyl-CoA + CO2 (R02487, EC 1.3.8.6). Catalysed by glutaryl-CoA dehydrogenase: acdA (STH12_02672).
* cis,cis-3,6-Dodecadienoyl-CoA <=> trans,cis-Lauro-2,6-dienoyl-CoA (R04756, EC 5.3.3.8). Catalysed by 3-hydroxyacyl-CoA dehydrogenase / enoyl-CoA hydratase / 3-hydroxybutyryl-CoA epimerase / enoyl-CoA isomerase: fadB.
* Primary alcohol <=> Aldehyde. Primary alcohol + NAD+ <=> Aldehyde + NADH + H+ (R00623, EC 1.1.1.1). Catalysed by S-(hydroxymethyl)glutathione dehydrogenase / alcohol dehydrogenase: frmA (STH12_03650); acetaldehyde dehydrogenase / alcohol dehydrogenase: adhE (STH12_01370); alcohol dehydrogenase: adhB (STH12_02236).

Compounds on the reference map, across all species:
CoA; Acetyl-CoA; Aldehyde; Butanoyl-CoA; Palmitoyl-CoA; Fatty acid; Primary alcohol; Acyl-carrier protein; Hexadecanoic acid; Acetoacetyl-CoA; Reduced rubredoxin; Oxidized rubredoxin; Glutarate; Hexadecanal; Glutaryl-CoA; Long-chain fatty acid; 1-Hexadecanol; Crotonoyl-CoA; (S)-3-Hydroxybutanoyl-CoA; Alkane; Lauroyl-CoA; Octanoyl-CoA; Tetradecanoyl-CoA; L-Palmitoylcarnitine; 2-trans-Dodecenoyl-CoA; omega-Hydroxy fatty acid; (R)-3-Hydroxybutanoyl-CoA; alpha-Hydroxy fatty acid; (S)-3-Hydroxyhexadecanoyl-CoA; 3-Oxopalmitoyl-CoA; (S)-3-Hydroxytetradecanoyl-CoA; 3-Oxotetradecanoyl-CoA; (S)-3-Hydroxydodecanoyl-CoA; 3-Oxododecanoyl-CoA; (S)-Hydroxydecanoyl-CoA; 3-Oxodecanoyl-CoA; (S)-3-Hydroxyoctanoyl-CoA; 3-Oxooctanoyl-CoA; (S)-Hydroxyhexanoyl-CoA; 3-Oxohexanoyl-CoA; Hexanoyl-CoA; trans-Hex-2-enoyl-CoA; trans-Hexadec-2-enoyl-CoA; trans-Tetradec-2-enoyl-CoA; Decanoyl-CoA; trans-Dec-2-enoyl-CoA; trans-Oct-2-enoyl-CoA; trans,cis-Lauro-2,6-dienoyl-CoA; cis,cis-3,6-Dodecadienoyl-CoA; Long-chain acyl-[acyl-carrier protein]

Modules complete in this genome:
* beta-Oxidation, acyl-CoA synthesis (M00086)
* beta-Oxidation (M00087)

Related pathways:
* Citrate cycle (TCA cycle); Fatty acid biosynthesis; Glycerolipid metabolism; Glyoxylate and dicarboxylate metabolism; Butanoate metabolism
